NAD(+) biosynthesis in Cyanistes caeruleus

Class: Cofactor biosynthesis. Proteins placed by automatic annotation (unreviewed entries).

Sub-pathway: nicotinamide D-ribonucleotide from 5-phospho-alpha-D-ribose 1-diphosphate and nicotinamide
Step 1 of 1: nicotinamide phosphoribosyltransferase (EC 2.4.2.12). Genes: NAMPT (A0A8C0UJ02)
  beta-nicotinamide D-ribonucleotide + diphosphate = 5-phospho-alpha-D-ribose 1-diphosphate + nicotinamide + H(+) [RHEA:16149]

Sub-pathway: nicotinate D-ribonucleotide from nicotinate
Step 1 of 1: nicotinate phosphoribosyltransferase (EC 6.3.4.21). Genes: NAPRT (A0A8C0UVI0)
  5-phospho-alpha-D-ribose 1-diphosphate + nicotinate + ATP + H2O = nicotinate beta-D-ribonucleotide + ADP + phosphate + diphosphate [RHEA:36163]

Sub-pathway: deamido-NAD(+) from nicotinate D-ribonucleotide
Step 1 of 1: nicotinate-nucleotide adenylyltransferase (EC 2.7.7.18); nicotinamide-nucleotide adenylyltransferase (EC 2.7.7.1). Genes: NMNAT1 (A0A8C0U343), NMNAT3 (A0A8C0VED0)
  nicotinate beta-D-ribonucleotide + ATP + H(+) = deamido-NAD(+) + diphosphate [RHEA:22860]
  beta-nicotinamide D-ribonucleotide + ATP + H(+) = diphosphate + NAD(+) [RHEA:21360]

Sub-pathway: NAD(+) from deamido-NAD(+) (L-Gln route)
Step 1 of 1: NAD(+) synthase (glutamine-hydrolyzing) (EC 6.3.5.1). Genes: NADSYN1 (A0A8C0UBW3)
  deamido-NAD(+) + L-glutamine + ATP + H2O = L-glutamate + AMP + diphosphate + NAD(+) + H(+) [RHEA:24384]

Sub-pathway: quinolinate from L-kynurenine
Step 1 of 3: kynurenine 3-monooxygenase (EC 1.14.13.9). Genes: KMO (A0A8C0ZBQ1)
  L-kynurenine + NADPH + O2 + H(+) = 3-hydroxy-L-kynurenine + NADP(+) + H2O [RHEA:20545]
Step 2 of 3: kynureninase (EC 3.7.1.3). Genes: KYNU (A0A8C0UU88)
  L-kynurenine + H2O = anthranilate + L-alanine + H(+) [RHEA:16813]
  3-hydroxy-L-kynurenine + H2O = 3-hydroxyanthranilate + L-alanine + H(+) [RHEA:25143]
Step 3 of 3: 3-hydroxyanthranilate 3,4-dioxygenase (EC 1.13.11.6). Genes: HAAO (A0A8C0UVH7)
  3-hydroxyanthranilate + O2 = (2Z,4Z)-2-amino-3-carboxymuconate 6-semialdehyde [RHEA:17953]
